A KEGG organism pathway
Organism: Cebus imitator (Panamanian white-faced capuchin) (Eukaryotes > Animals > Mammals > Primates)
The steps and any description are KEGG's general ones. This genome's genes are matched to them by orthology.

Interactions and regulation (reference wiring, genes placed by orthology)
- PTEN has lost its interaction with Phosphatidylinositol-3,4,5-trisphosphate.
- EGF activates EGFR.
- EGFR activates PIK3CD group (PIK3CD, PIK3CA, PIK3CB, PIK3R2, PIK3R1, PIK3R3) and GRB2.
- GRB2 activates SOS2/SOS1.
- SOS2/SOS1 activates HRAS group (HRAS, KRAS, NRAS, 108289201 [NRAS]).
- HRAS group activates BRAF/RAF1/ARAF.
- BRAF/RAF1/ARAF activates MAP2K2/108282680 [MAP2K1] by phosphorylation.
- MAP2K2/108282680 [MAP2K1] activates MAPK1/MAPK3 by phosphorylation.
- MAPK1/MAPK3 activates ELK1 by phosphorylation.
- PIK3CD group is linked to PDPK1 and ILK via Phosphatidylinositol-3,4,5-trisphosphate.
- ILK activates AKT2/AKT1/AKT3 by phosphorylation.
- AKT2/AKT1/AKT3 inhibits CASP9, BAD and FOXO3 by phosphorylation.
- PDPK1 activates AKT2/AKT1/AKT3 by phosphorylation.
- KRAS activates BRAF/RAF1/ARAF.
- The complex of AXIN1/AXIN2 + GSK3B + APC2/APC has lost its interaction with CTNNB1.
- CTNNB1 activates TCF7 group (TCF7, TCF7L1, LEF1, 108311134 [TCF7L2]).
- TCF7 group induces expression of MYC and CCND1.
- TP53 has lost its interaction with CDKN1A, GADD45B/GADD45G/GADD45A, BAX/108287107 [BAX], BAK1, DDB2 and POLK.

Genes
- PIK3CD (108286022): phosphatidylinositol 4,5-bisphosphate 3-kinase catalytic subunit delta isoform isoform X1 [K00922; EC 2.7.1.153]
- PIK3CA (108287732): phosphatidylinositol 4,5-bisphosphate 3-kinase catalytic subunit alpha isoform [K00922; EC 2.7.1.153]
- PIK3CB (108300786): phosphatidylinositol 4,5-bisphosphate 3-kinase catalytic subunit beta isoform isoform X1 [K00922; EC 2.7.1.153]
- PTEN (108309821): phosphatidylinositol 3,4,5-trisphosphate 3-phosphatase and dual-specificity protein phosphatase PTEN isoform X2 [K01110; EC 3.1.3.16, 3.1.3.48, 3.1.3.67]
- APC2 (108293133): adenomatous polyposis coli protein 2 [K02085]
- APC (108303383): adenomatous polyposis coli protein isoform X1 [K02085]
- CTNNB1 (108312809): catenin beta-1 isoform X1 [K02105]
- AXIN1 (108290841): axin-1 isoform X1 [K02157]
- BAD (108310302): bcl2-associated agonist of cell death isoform X1 [K02158]
- BAX (108283911): apoptosis regulator BAX [K02159]
- 108287107: apoptosis regulator BAX [K02159]
- TCF7 (108307147): LOW QUALITY PROTEIN: transcription factor 7 [K02620]
- PIK3R2 (108284538): phosphatidylinositol 3-kinase regulatory subunit beta [K02649]
- PIK3R1 (108295514): phosphatidylinositol 3-kinase regulatory subunit alpha isoform X1 [K02649]
- PIK3R3 (108312772): phosphatidylinositol 3-kinase regulatory subunit gamma isoform X1 [K02649]
- HRAS (108288791): GTPase HRas isoform X1 [K02833]
- GSK3B (108292532): glycogen synthase kinase-3 beta isoform X1 [K03083; EC 2.7.11.26]
- SOS2 (108287976): son of sevenless homolog 2 isoform X1 [K03099]
- SOS1 (108293763): son of sevenless homolog 1 [K03099]
- POLK (108303724): DNA polymerase kappa isoform X1 [K03511; EC 2.7.7.7]
- EGF (108290027): pro-epidermal growth factor isoform X1 [K04357]
- EGFR (108294535): epidermal growth factor receptor isoform X1 [K04361; EC 2.7.10.1]
- GRB2 (108309416): growth factor receptor-bound protein 2 [K04364]
- BRAF (108283419): serine/threonine-protein kinase B-raf isoform X1 [K04365; EC 2.7.11.1]
- RAF1 (108284634): RAF proto-oncogene serine/threonine-protein kinase isoform X1 [K04366; EC 2.7.11.1]
- 108282680: dual specificity mitogen-activated protein kinase kinase 1-like [K04368; EC 2.7.12.2]
- MAP2K2 (108288453): dual specificity mitogen-activated protein kinase kinase 2 [K04369; EC 2.7.12.2]
- MAPK1 (108296197): mitogen-activated protein kinase 1 [K04371; EC 2.7.11.24]
- MAPK3 (108296669): mitogen-activated protein kinase 3 [K04371; EC 2.7.11.24]
- ELK1 (108295535): ETS domain-containing protein Elk-1 [K04375]
- MYC (108283896): myc proto-oncogene protein [K04377]
- AXIN2 (108281649): axin-2 isoform X1 [K04385]
- CASP9 (108286842): caspase-9 [K04399; EC 3.4.22.62]
- GADD45B (108288511): growth arrest and DNA damage-inducible protein GADD45 beta [K04402]
- GADD45G (108304315): growth arrest and DNA damage-inducible protein GADD45 gamma [K04402]
- GADD45A (108307085): growth arrest and DNA damage-inducible protein GADD45 alpha [K04402]
- TP53 (108306559): cellular tumor antigen p53 isoform X1 [K04451]
- AKT2 (108285792): RAC-beta serine/threonine-protein kinase isoform X1 [K04456; EC 2.7.11.1]
- AKT1 (108287186): RAC-alpha serine/threonine-protein kinase [K04456; EC 2.7.11.1]
- AKT3 (108306856): RAC-gamma serine/threonine-protein kinase isoform X1 [K04456; EC 2.7.11.1]
- TCF7L1 (108295686): transcription factor 7-like 1 [K04490]
- 108311134: transcription factor 7-like 2 isoform X1 [K04491]
- LEF1 (108289579): lymphoid enhancer-binding factor 1 [K04492]
- CCND1 (108294139): G1/S-specific cyclin-D1 [K04503]
- ERBB2 (108281617): receptor tyrosine-protein kinase erbB-2 isoform X1 [K05083; EC 2.7.10.1]
- CDH1 (108311694): cadherin-1 [K05689]
- CTNNA1 (108284246): catenin alpha-1 isoform X1 [K05691]
- CTNNA3 (108285093): catenin alpha-3 isoform X1 [K05691]
- CTNNA2 (108310033): catenin alpha-2 isoform X2 [K05691]
- ILK (108288320): integrin-linked protein kinase isoform X4 [K06272; EC 2.7.11.1]
- PDPK1 (108291018): 3-phosphoinositide-dependent protein kinase 1 isoform X1 [K06276; EC 2.7.11.1]
- CDKN1A (108299987): cyclin-dependent kinase inhibitor 1 [K06625]
- KRAS (108300272): GTPase KRas isoform X2 [K07827]
- 108289201: GTPase NRas-like [K07828]
- NRAS (108301162): GTPase NRas isoform X2 [K07828]
- MLH1 (108289128): DNA mismatch repair protein Mlh1 isoform X1 [K08734]
- ARAF (108295532): serine/threonine-protein kinase A-Raf isoform X1 [K08845; EC 2.7.11.1]
- FOXO3 (108314715): forkhead box protein O3 [K09408]
- DDB2 (108304850): DNA damage-binding protein 2 isoform X1 [K10140]
- BAK1 (108300037): bcl-2 homologous antagonist/killer [K14021]

Name of this pathway: Endometrial cancer - Cebus imitator (Panamanian white-faced capuchin)
KEGG pathway cimi05213
Class: Human Diseases > Cancer: specific types

Endometrial cancer (EC) is the most common gynaecological malignancy and the fourth most common malignancy in women in the developed world after breast, colorectal and lung cancer. Two types of endometrial carcinoma are distinguished with respect to biology and clinical course. Type-I carcinoma is related to hyperestrogenism by association with endometrial hyperplasia, frequent expression of estrogen and progesterone receptors and younger age, whereas type-II carcinoma is unrelated to estrogen, associated with atrophic endometrium, frequent lack of estrogen and progesterone receptors and older age. The morphologic differences in these cancers are mirrored in their molecular genetic profile with type I showing defects in DNA-mismatch repair and mutations in PTEN, K-ras, and beta-catenin, and type II showing aneuploidy, p53 mutations, and her2/neu amplification.
